# Galactose metabolism - Candidatus Nanopelagicus hibericus
KEGG pathway nhi00052
Organism: Candidatus Nanopelagicus hibericus (Prokaryotes > Bacteria > Actinomycetota > Nanopelagicus)
Derived from the reference map by orthology, which does not show that the pathway is active here.
Only part of this genome's gene assignments is listed here.
Class: Metabolism > Carbohydrate metabolism

## Reactions
- D-Galactose <=> alpha-D-Galactose (R10619, EC 5.1.3.3). Catalysed by aldose 1-epimerase: B1s21160_05680.
- D-Galactonate => 2-Dehydro-3-deoxy-D-galactonate. D-Galactonate <=> 2-Dehydro-3-deoxy-D-galactonate + H2O (R03033, EC 4.2.1.6). Catalysed by galactonate dehydratase: B1s21160_02180.
- D-Tagatose 6-phosphate <=> D-Tagatose 1,6-bisphosphate. D-Tagatose 6-phosphate + ATP <=> D-Tagatose 1,6-bisphosphate + ADP (R03236, EC 2.7.1.11). Catalysed by ATP-dependent phosphofructokinase / diphosphate-dependent phosphofructokinase: B1s21160_03865.
- alpha-D-Glucose <=> alpha-D-Glucose 6-phosphate. ATP + alpha-D-Glucose <=> ADP + alpha-D-Glucose 6-phosphate (R01786, EC 2.7.1.2). Catalysed by glucokinase: B1s21160_02480.
